A KEGG organism pathway
Organism: Mycobacterium stomatepiae (Prokaryotes > Bacteria > Actinomycetota > Mycobacterium)
Derived from the reference map by orthology, which does not show that the pathway is active here.

Reaction sequence 1 (genes listed for only part of it):
(1) D-Glucose 1-phosphate => UDP-glucose. UTP + D-Glucose 1-phosphate <=> Diphosphate + UDP-glucose (R00289, EC 2.7.7.9). Catalysed by UTP--glucose-1-phosphate uridylyltransferase: galU (MSTO_49870).
(2) UDP-glucose => Amylose. UDP-glucose + Amylose <=> UDP + Amylose (R00292, EC 2.4.1.11). Catalysed by glycogen synthase: MSTO_19300.
(3) From the substrate of step 1: D-Glucose 1-phosphate => ADP-glucose. ATP + D-Glucose 1-phosphate <=> Diphosphate + ADP-glucose (R00948, EC 2.7.7.27). Catalysed by glucose-1-phosphate adenylyltransferase: glgC (MSTO_52720).
(4) ADP-glucose => Amylose. Reaction R02421. No gene is listed for this step.
(5) Amylose <=> Starch (R02110, EC 2.4.1.18). Catalysed by 1,4-alpha-glucan branching enzyme: glgB (MSTO_54490); 1,4-alpha-glucan branching enzyme: MSTO_19290.

Reaction sequence 2 (genes listed for only part of it):
(1) D-Glucose 1-phosphate => ADP-glucose. Reaction R00948 (glgC), as in step 3 of reaction sequence 1.
(2) ADP-glucose => Amylose. Reaction R02421. No gene is listed for this step.
(3) Amylose => Starch. Reaction R02110 (glgB, MSTO_19290), as in step 5 of reaction sequence 1.
(4) Starch => Maltodextrin. Starch + n H2O <=> (n+1) Maltodextrin (R11261, EC 3.2.1.68). Catalysed by isoamylase: glgX_1 (MSTO_11330), glgX_2 (MSTO_23250).
(5) Maltodextrin <=> 1-alpha-D-[(1->4)-alpha-D-Glucosyl](n-1)-alpha-D-glucopyranoside (R01824, EC 5.4.99.15). Catalysed by (1->4)-alpha-D-glucan 1-alpha-D-glucosylmutase: treY (MSTO_11340).
(6) 1-alpha-D-[(1->4)-alpha-D-Glucosyl](n-1)-alpha-D-glucopyranoside => alpha,alpha-Trehalose. 1-alpha-D-[(1->4)-alpha-D-Glucosyl](n-1)-alpha-D-glucopyranoside + H2O <=> alpha,alpha-Trehalose + Maltodextrin (R11256, EC 3.2.1.141). Catalysed by maltooligosyltrehalose trehalohydrolase: treZ (MSTO_11350).

Reaction sequence 3:
(1) Starch => D-Glucose 1-phosphate. Starch + Orthophosphate <=> Amylose + D-Glucose 1-phosphate (R02111, EC 2.4.1.1). Catalysed by glycogen phosphorylase: glgP (MSTO_54510), MSTO_20180; 4-alpha-glucanotransferase: malQ (MSTO_02800), MSTO_08110.
(2) D-Glucose 1-phosphate <=> D-Glucose 6-phosphate (R08639, EC 5.4.2.2). Catalysed by phosphoglucomutase: pgmA (MSTO_20740).

Further reactions:
* D-Glucose 1-phosphate => CDP-glucose. CTP + D-Glucose 1-phosphate <=> Diphosphate + CDP-glucose (R00956, EC 2.7.7.33). Catalysed by glucose-1-phosphate cytidylyltransferase: MSTO_11890.
* D-Glucose => D-Glucose 6-phosphate. ATP + D-Glucose <=> ADP + D-Glucose 6-phosphate (R00299, EC 2.7.1.2). Catalysed by glucokinase: MSTO_29840.
* alpha,alpha-Trehalose => D-Glucose. alpha,alpha-Trehalose + H2O <=> 2 D-Glucose (R00010, EC 3.2.1.28). Catalysed by alpha,alpha-trehalase: MSTO_04820; alpha,alpha-trehalase: MSTO_57190.
* D-Glucose 6-phosphate <=> D-Fructose 6-phosphate (R00771, EC 5.3.1.9). Catalysed by glucose-6-phosphate isomerase: pgi (MSTO_49540).
* UDP-glucose + D-Glucose 6-phosphate => alpha,alpha'-Trehalose 6-phosphate. UDP-glucose + alpha-D-Glucose 6-phosphate <=> UDP + alpha,alpha'-Trehalose 6-phosphate (R02737, EC 2.4.1.15). Catalysed by trehalose 6-phosphate synthase: otsA (MSTO_45460).
* alpha,alpha'-Trehalose 6-phosphate => alpha,alpha-Trehalose. alpha,alpha'-Trehalose 6-phosphate + H2O <=> alpha,alpha-Trehalose + Orthophosphate (R02778, EC 3.1.3.12). Catalysed by trehalose 6-phosphate phosphatase: otsB (MSTO_27220).
* D-Glucose 1-phosphate + ADP-glucose => alpha-Maltose 1-phosphate. ADP-glucose + D-Glucose 1-phosphate <=> ADP + alpha-Maltose 1-phosphate (R11530, EC 2.4.1.342). Catalysed by alpha-maltose-1-phosphate synthase: MSTO_52710.
* alpha-Maltose 1-phosphate => Amylose. alpha-Maltose 1-phosphate + Amylose(n) <=> Orthophosphate + Amylose(n+2) (R09994, EC 2.4.99.16). Catalysed by starch synthase (maltosyl-transferring): glgE (MSTO_54500).
* Cellobiose => D-Glucose. Cellobiose + H2O <=> 2 D-Glucose (R00306, EC 3.2.1.21). Catalysed by beta-glucosidase: bglS (MSTO_35360).
* Cellulose => Cellodextrin. Cellulose + H2O <=> Cellulose + Cellodextrin (R11307, EC 3.2.1.4). Catalysed by endoglucanase: celA1 (MSTO_38680).
* Cellodextrin => Cellobiose + D-Glucose. Cellodextrin + (n-2) H2O <=> (n-2) D-Glucose + Cellobiose (R02887, EC 3.2.1.21). Catalysed by beta-glucosidase: bglS.
* Cellodextrin <=> Cellobiose (R11308, EC 3.2.1.4). Catalysed by endoglucanase: celA1.
* Starch <=> Dextrin + Maltose (R02112, EC 3.2.1.1, 3.2.1.133). Catalysed by cyclomaltodextrinase / maltogenic alpha-amylase / neopullulanase: MSTO_07090; maltose alpha-D-glucosyltransferase / alpha-amylase: treS (MSTO_36840).
* Maltose => D-Glucose. Maltose + H2O <=> 2 D-Glucose (R00028, EC 3.2.1.20). Catalysed by alpha-glucosidase: aglA (MSTO_56280).
* Maltose <=> alpha,alpha-Trehalose (R01557, EC 5.4.99.16). Catalysed by maltose alpha-D-glucosyltransferase / alpha-amylase: treS.
* Maltose => D-Glucose + Amylose. Amylose + n D-Glucose <=> n Maltose (R05196, EC 2.4.1.25). Catalysed by 4-alpha-glucanotransferase: malQ, MSTO_08110.
* Maltose => alpha-Maltose 1-phosphate. ATP + Maltose <=> ADP + alpha-Maltose 1-phosphate (R09945, EC 2.7.1.175). Catalysed by maltokinase: mak (MSTO_36830).
* Cyclomaltodextrin => Maltodextrin. Cyclomaltodextrin + H2O <=> Maltodextrin (R03122, EC 3.2.1.54). Catalysed by cyclomaltodextrinase / maltogenic alpha-amylase / neopullulanase: MSTO_07090.
* Maltodextrin => Maltose. Maltodextrin + H2O <=> Maltose (R11262, EC 3.2.1.1, 3.2.1.133). Catalysed by cyclomaltodextrinase / maltogenic alpha-amylase / neopullulanase: MSTO_07090; maltose alpha-D-glucosyltransferase / alpha-amylase: treS.
* Sucrose => D-Glucose + D-Fructose. Sucrose + H2O <=> D-Fructose + D-Glucose (R00801, EC 3.2.1.20). Catalysed by alpha-glucosidase: aglA.
* D-Fructose => D-Fructose 6-phosphate. ATP + D-Fructose <=> ADP + D-Fructose 6-phosphate (R00760, EC 2.7.1.4). Catalysed by fructokinase: MSTO_49380.
* beta-D-Glucoside => D-Glucose. beta-D-Glucoside + H2O <=> D-Glucose + ROH (R03527, EC 3.2.1.21). Catalysed by beta-glucosidase: bglS.

Compounds on the reference map, across all species:
UDP-glucose; D-Glucose; D-Fructose 6-phosphate; Sucrose; D-Glucose 6-phosphate; D-Fructose; D-Glucose 1-phosphate; Cellobiose; Maltose; Isomaltose; Starch; Dextran; GDP-glucose; ADP-glucose; CDP-glucose; beta-D-Glucose 1-phosphate; alpha,alpha'-Trehalose 6-phosphate; Amylose; Dextrin; Cellulose; beta-D-Glucoside; 1,3-beta-D-Glucan; Cyclomaltodextrin; alpha,alpha-Trehalose; alpha-D-Glucose 1,6-bisphosphate; Levanbiose; Cellodextrin; Maltodextrin; Sucrose 6'-phosphate; Maltose 6'-phosphate; (2,1-beta-D-Fructosyl)n; 6-Phospho-beta-D-glucosyl-(1,4)-D-glucose; 3-Ketosucrose; Levan; 1-alpha-D-[(1->4)-alpha-D-Glucosyl](n-1)-alpha-D-glucopyranoside; Sucrose 6-phosphate; alpha-Maltose 1-phosphate

Name of this pathway: Starch and sucrose metabolism - Mycobacterium stomatepiae
KEGG pathway msto00500
Class: Metabolism > Carbohydrate metabolism

Modules complete in this genome:
* Glycogen biosynthesis, glucose-1P => glycogen/starch (M00854)

Related pathways:
* Glycolysis / Gluconeogenesis; Amino sugar and nucleotide sugar metabolism
